3-deoxy-D-manno-octulosonate biosynthesis in Desulfovibrio ferrophilus

Class: Carbohydrate biosynthesis. Proteins placed by automatic annotation (unreviewed entries).

Sub-pathway: 3-deoxy-D-manno-octulosonate from D-ribulose 5-phosphate
Step 2 of 3: 3-deoxy-8-phosphooctulonate synthase (EC 2.5.1.55). Genes: kdsA (DFE_0842, A0A2Z6AWG5)
  D-arabinose 5-phosphate + phosphoenolpyruvate + H2O = 3-deoxy-alpha-D-manno-2-octulosonate-8-phosphate + phosphate [RHEA:14053]
